Brevinema_sp__NWS_MAG_00003__testmultiplegenomes_RAST_fbamodel_SEED_model (TheMEMOLab/SalmonMicrobialGenomeAtlas_SMGA): Streptomycin biosynthesis
Organism: Brevinema sp.
4 reactions and 1 gene.
The model file names no subsystems; reactions are grouped by the subsystem or pathway that their identifiers have in BiGG, VMH, KEGG or MetaCyc, so a group may be only a fragment of its pathway.

- Glucose-1-phosphate + TTP => PPi + dTDPglucose in the cytosol_0. dTTP:alpha-D-glucose-1-phosphate thymidylyltransferase (EC 2.7.7.24), encoded by Brevinema_sp._NWS_MAG_00003__testmultiplegenomes.RAST.CDS.823.
- dTDPglucose => dTDP-4-oxo-6-deoxy-D-glucose + H2O in the cytosol_0. dTDPglucose 4,6-hydro-lyase (EC 4.2.1.46), encoded by unknown gene.
- dTDP-4-oxo-6-deoxy-D-glucose => dTDP-4-oxo-L-rhamnose in the cytosol_0. dTDP-4-dehydro-6-deoxy-D-glucose 3,5-epimerase (EC 5.1.3.13), encoded by unknown gene.
- H+ + NADPH + dTDP-4-oxo-L-rhamnose => dTDP-rhamnose + NADP in the cytosol_0. dTDP-6-deoxy-L-mannose:NADP+ 4-oxidoreductase (EC 1.1.1.133), encoded by unknown gene.